Pathway: Valine, leucine and isoleucine biosynthesis - Terrisporobacter glycolicus
KEGG pathway tgc00290
Organism: Terrisporobacter glycolicus (Prokaryotes > Bacteria > Clostridia > Terrisporobacter)
Projected from a reference pathway through KEGG orthologs, so not all of it need apply to this organism.
Class: Metabolism > Amino acid metabolism

Valine/isoleucine biosynthesis, pyruvate => valine / 2-oxobutanoate => isoleucine (module M00019, partly present)
1. Pyruvate => (S)-2-Acetolactate. (S)-2-Acetolactate + CO2 <=> 2 Pyruvate (R00226, EC 2.2.1.6). Catalysed by acetolactate synthase I/II/III large subunit: ilvB (L0P85_04210).
2. (S)-2-Acetolactate <=> 3-Hydroxy-3-methyl-2-oxobutanoic acid (R05071, EC 1.1.1.86). Catalysed by ketol-acid reductoisomerase: ilvC (L0P85_04205).
3. 3-Hydroxy-3-methyl-2-oxobutanoic acid <=> (R)-2,3-Dihydroxy-3-methylbutanoate. (R)-2,3-Dihydroxy-3-methylbutanoate + NADP+ <=> 3-Hydroxy-3-methyl-2-oxobutanoic acid + NADPH + H+ (R04440, EC 1.1.1.86). Catalysed by ketol-acid reductoisomerase: ilvC.
Alternative to steps 2-3: (S)-2-Acetolactate => (R)-2,3-Dihydroxy-3-methylbutanoate. (R)-2,3-Dihydroxy-3-methylbutanoate + NADP+ <=> (S)-2-Acetolactate + NADPH + H+ (R04439, EC 1.1.1.86). Catalysed by ketol-acid reductoisomerase: ilvC.
4. (R)-2,3-Dihydroxy-3-methylbutanoate => 3-Methyl-2-oxobutanoic acid. Reaction R04441. No gene is listed for this step.
5. 3-Methyl-2-oxobutanoic acid => L-Valine. L-Valine + 2-Oxoglutarate <=> 3-Methyl-2-oxobutanoic acid + L-Glutamate (R01214, EC 2.6.1.42). Catalysed by branched-chain amino acid aminotransferase: L0P85_14955.
6. New starting compound: 2-Oxobutanoate => (S)-2-Aceto-2-hydroxybutanoate. Pyruvate + 2-Oxobutanoate <=> (S)-2-Aceto-2-hydroxybutanoate + CO2 (R08648, EC 2.2.1.6). Catalysed by acetolactate synthase I/II/III large subunit: ilvB.
7. (S)-2-Aceto-2-hydroxybutanoate <=> (R)-3-Hydroxy-3-methyl-2-oxopentanoate (R05069, EC 1.1.1.86). Catalysed by ketol-acid reductoisomerase: ilvC.
8. (R)-3-Hydroxy-3-methyl-2-oxopentanoate <=> (R)-2,3-Dihydroxy-3-methylpentanoate. (R)-2,3-Dihydroxy-3-methylpentanoate + NADP+ <=> (R)-3-Hydroxy-3-methyl-2-oxopentanoate + NADPH + H+ (R05068, EC 1.1.1.86). Catalysed by ketol-acid reductoisomerase: ilvC.
9. (R)-2,3-Dihydroxy-3-methylpentanoate => (S)-3-Methyl-2-oxopentanoic acid. Reaction R05070. No gene is listed for this step.
10. (S)-3-Methyl-2-oxopentanoic acid => L-Isoleucine. L-Isoleucine + 2-Oxoglutarate <=> (S)-3-Methyl-2-oxopentanoic acid + L-Glutamate (R02199, EC 2.6.1.42). Catalysed by branched-chain amino acid aminotransferase: L0P85_14955.

Further reactions
L-Threonine => 2-Oxobutanoate. L-Threonine <=> 2-Oxobutanoate + Ammonia (R00996, EC 4.3.1.19). Catalysed by threonine dehydratase: ilvA (L0P85_16325), ilvA (L0P85_09395).
L-Leucine <=> 4-Methyl-2-oxopentanoate. L-Leucine + 2-Oxoglutarate <=> 4-Methyl-2-oxopentanoate + L-Glutamate (R01090, EC 2.6.1.42). Catalysed by branched-chain amino acid aminotransferase: L0P85_14955.

Compounds on the reference map, across all species
Pyruvate; Acetyl-CoA; 2-Oxobutanoate; L-Leucine; 3-Methyl-2-oxobutanoic acid; L-Valine; L-Threonine; 4-Methyl-2-oxopentanoate; L-Isoleucine; (S)-3-Methyl-2-oxopentanoic acid; 2-Methylmaleate; alpha-Isopropylmalate; (R)-2-Methylmalate; 2-Isopropylmaleate; 3-Hydroxy-3-methyl-2-oxobutanoic acid; (2S)-2-Isopropyl-3-oxosuccinate; (R)-2,3-Dihydroxy-3-methylbutanoate; (2R,3S)-3-Isopropylmalate; (S)-2-Aceto-2-hydroxybutanoate; (R)-2,3-Dihydroxy-3-methylpentanoate; (S)-2-Acetolactate; D-erythro-3-Methylmalate; (R)-3-Hydroxy-3-methyl-2-oxopentanoate

Related pathways
Glycine, serine and threonine metabolism; Valine, leucine and isoleucine degradation; Pyruvate metabolism
